MapMan bin: Cell wall organisation > pectin > rhamnogalacturonan I > modification and degradation > alpha-L-arabinofuranosidase activities
Species: Magnolia biondii
Database: MapMan bin assignment (PLAZA 5.0)
Identifier: 21.3.2.2.4
Parent bin: Cell wall organisation > pectin > rhamnogalacturonan I > modification and degradation
Child terms with annotated genes: Cell wall organisation > pectin > rhamnogalacturonan I > modification and degradation > alpha-L-arabinofuranosidase activities > bifunctional alpha-L-arabinofuranosidase and beta-D-xylosidase (ASD) (1); Cell wall organisation > pectin > rhamnogalacturonan I > modification and degradation > alpha-L-arabinofuranosidase activities > bifunctional alpha-L-arabinofuranosidase and beta-D-xylosidase (BXL) (9)

Cell wall organisation > pectin > rhamnogalacturonan I > modification and degradation > alpha-L-arabinofuranosidase activities > bifunctional alpha-L-arabinofuranosidase and beta-D-xylosidase (ASD) (1):
MBI19_g25014_MAGBIO

Cell wall organisation > pectin > rhamnogalacturonan I > modification and degradation > alpha-L-arabinofuranosidase activities > bifunctional alpha-L-arabinofuranosidase and beta-D-xylosidase (BXL) (9):
MBI02_g18925_MAGBIO, MBI16_g44753_MAGBIO, MBI19_g37396_MAGBIO, MBI16_g44754_MAGBIO, MBI19_g32715_MAGBIO, MBI18_g28213_MAGBIO, MBI05_g34468_MAGBIO, MBI18_g09622_MAGBIO, MBI18_g28449_MAGBIO
